TRNA-queuosine biosynthesis in Clostridium fallax

Class: tRNA modification. Proteins placed by automatic annotation (unreviewed entries).

Member: tRNA-guanosine(34) preQ1 transglycosylase (EC 2.4.2.29). Genes: tgt (SAMN05443638_104132, A0A1M4UBS2)
  7-aminomethyl-7-carbaguanine + guanosine(34) in tRNA = 7-aminomethyl-7-carbaguanosine(34) in tRNA + guanine [RHEA:24104]
Member: S-adenosylmethionine:tRNA ribosyltransferase-isomerase (EC 2.4.99.17). Genes: queA (SAMN05443638_104131, A0A1M4UBN4)
  7-aminomethyl-7-carbaguanosine(34) in tRNA + S-adenosyl-L-methionine = epoxyqueuosine(34) in tRNA + adenine + L-methionine + 2 H(+) [RHEA:32155]
